Acetyl-CoA biosynthesis in Luteimonas marina

Class: Metabolic intermediate biosynthesis. Proteins placed by automatic annotation (unreviewed entries).

Sub-pathway: acetyl-CoA from acetate
Step 1 of 2: acetate kinase (EC 2.7.2.1). Genes: ackA (FQY83_13615, A0A5C5TZ00), ackA (FQY83_03155, A0A5C5UCP4)
  acetate + ATP = acetyl phosphate + ADP [RHEA:11352]
